Bifidobacterium breve NRBB08

Carbohydrate-active enzymes of this genome, by CAZy family (locus or protein name [GenBank protein]).
Taxonomy ID: 1685
Lineage: cellular organisms; Bacteria; Bacillati; Actinomycetota; Actinomycetes; Bifidobacteriales; Bifidobacteriaceae; Bifidobacterium
Glycoside Hydrolases (GH) in 58 proteins; GlycosylTransferases (GT) in 25 proteins; Carbohydrate Esterases (CE) in 2 proteins; Carbohydrate-Binding Modules (CBM) in 9 proteins

GH1
  NRBB08_1650 [AUE07949.1]
GH2
  NRBB08_0010 [AUE06355.1]
  NRBB08_1539 [AUE07841.1]
GH3
  NRBB08_1444 [AUE07747.1]
  NRBB08_1468 [AUE07771.1]
  NRBB08_0754 [AUE07078.1]
  NRBB08_1916 [AUE08197.1]
  NRBB08_1153 [AUE07464.1]
  NRBB08_1920 [AUE08201.1]
GH5
  NRBB08_1154 [AUE07465.1]
  NRBB08_1451 [AUE07754.1]
GH13
  NRBB08_0121 [AUE06461.1]
  NRBB08_1873 [AUE08156.1]
  NRBB08_0028 (fragment) [AUE06372.1]
  NRBB08_0030 (fragment) [AUE06374.1]
  NRBB08_0378 (fragment) [AUE06714.1]
  NRBB08_0133 (fragment) [AUE06473.1]
  NRBB08_0575 [AUE06905.1]
  NRBB08_0311 [AUE06647.1]
  NRBB08_0877 [AUE07199.1]
  NRBB08_1642 (fragment) [AUE07941.1]
  NRBB08_0127 [AUE06467.1]
  NRBB08_0029 (fragment) [AUE06373.1]
GH13+CBM25+CBM41+CBM41+CBM48+GH13
  NRBB08_0140 [AUE06480.1]
GH18
  NRBB08_1152 [AUE07463.1]
GH18+CBM5
  NRBB08_0659 [AUE06985.1]
GH20
  NRBB08_1545 [AUE07846.1]
GH25
  NRBB08_1818 [AUE08104.1]
GH31
  NRBB08_0025 [AUE06369.1]
GH32
  NRBB08_1337 [AUE07646.1]
  NRBB08_0023 [AUE06367.1]
GH33
  NRBB08_0200 [AUE06537.1]
GH36
  NRBB08_0301 [AUE06637.1]
  NRBB08_1878 [AUE08161.1]
GH38
  NRBB08_1158 [AUE07469.1]
  NRBB08_1159 [AUE07470.1]
GH42
  NRBB08_1836 [AUE08121.1]
  NRBB08_0547 [AUE06878.1]
  NRBB08_0443 [AUE06777.1]
GH43
  NRBB08_1831 [AUE08116.1]
GH53+CBM61
  NRBB08_0445 [AUE06779.1]
GH77
  NRBB08_0132 [AUE06472.1]
  NRBB08_1645 [AUE07944.1]
GH78
  NRBB08_1456 [AUE07759.1]
GH85
  NRBB08_1149 [AUE07461.1]
GH95
  NRBB08_1299 [AUE07609.1]
GH112
  NRBB08_1575 [AUE07875.1]
GH125
  NRBB08_1144 [AUE07456.1]
GH127
  NRBB08_0260 (fragment) [AUE06596.1]
  NRBB08_1839 (fragment) [AUE08124.1]
GH129
  NRBB08_0952 [AUE07273.1]
GH172
  NRBB08_0038 [AUE06381.1]
GH176
  NRBB08_1766 (fragment) [AUE08062.1]
GH184
  NRBB08_0891 [AUE07213.1]
GHnc
  NRBB08_0495 [AUE06826.1]
GT2
  NRBB08_1340 [AUE07649.1]
  NRBB08_0470 [AUE06802.1]
  NRBB08_0473 [AUE06805.1]
  NRBB08_0101 [AUE06442.1]
  NRBB08_1533 [AUE07835.1]
  NRBB08_0248 [AUE06584.1]
  NRBB08_1812 [AUE08098.1]
  NRBB08_1909 [AUE08191.1]
  NRBB08_0658 [AUE06984.1]
  NRBB08_1531 [AUE07833.1]
  NRBB08_1798 [AUE08085.1]
GT4
  NRBB08_0624 [AUE06953.1]
  NRBB08_0052 [AUE06395.1]
  NRBB08_0468 [AUE06800.1]
  NRBB08_0467 (fragment) [AUE06799.1]
  NRBB08_0954 [AUE07275.1]
GT28
  NRBB08_1268 [AUE07578.1]
GT35
  NRBB08_0077 [AUE06419.1]
  NRBB08_0859 (fragment) [AUE07181.1]
GT51
  NRBB08_0506 [AUE06837.1]
  NRBB08_0195 [AUE06532.1]
GT119
  NRBB08_1269 [AUE07579.1]
  NRBB08_0087 [AUE06429.1]
GT122
  NRBB08_0475 (fragment) [AUE06807.1]
GTnc
  NRBB08_0774 [AUE07098.1]
CE9
  NRBB08_0860 [AUE07182.1]
  NRBB08_1257 [AUE07567.1]
CBM48+GH13
  NRBB08_0798 [AUE07122.1]
  NRBB08_1641 (fragment) [AUE07940.1]
  NRBB08_0781 [AUE07105.1]
CBM50
  NRBB08_1281 [AUE07591.1]